# Nucleotide metabolism > pyrimidines > catabolism

Organism: Dioscorea dumetorum
Source: MapMan bin assignment (PLAZA 5.0)

Nucleotide metabolism > pyrimidines > catabolism > 5'-nucleotidase (2):
- DDU439G0015
- DDU693G0840

Nucleotide metabolism > pyrimidines > catabolism > cytidine deaminase (2):
DDU314G0153, DDU613G0777

Nucleotide metabolism > pyrimidines > catabolism > dihydropyrimidine dehydrogenase (PYD1) (2):
DDU440G0132 DDU782G0016

Nucleotide metabolism > pyrimidines > catabolism > dihydopyrimidine aminohydrolase (PYD2) (1):
DDU477G0271

Nucleotide metabolism > pyrimidines > catabolism > beta-ureidopropionase (PYD3) (3):
DDU102G0191, DDU184G0014, DDU186G0011

Nucleotide metabolism > pyrimidines > catabolism > alanine aminotransferase (PYD4) (8):
- DDU006G0013
- DDU059G0413
- DDU324G0032
- DDU049G0455
- DDU155G0008
- DDU743G0062
- DDU008G0014
- DDU156G0004

Nucleotide metabolism > pyrimidines > catabolism > pseudouridine catabolic pathway (2):
DDU273G0276, DDU273G0305

Identifier: 6.2.4
Parent bin: Nucleotide metabolism > pyrimidines
Child terms with annotated genes: Nucleotide metabolism > pyrimidines > catabolism > 5'-nucleotidase (2); Nucleotide metabolism > pyrimidines > catabolism > cytidine deaminase (2); Nucleotide metabolism > pyrimidines > catabolism > dihydropyrimidine dehydrogenase (PYD1) (2); Nucleotide metabolism > pyrimidines > catabolism > dihydopyrimidine aminohydrolase (PYD2) (1); Nucleotide metabolism > pyrimidines > catabolism > beta-ureidopropionase (PYD3) (3); Nucleotide metabolism > pyrimidines > catabolism > alanine aminotransferase (PYD4) (8); Nucleotide metabolism > pyrimidines > catabolism > pseudouridine catabolic pathway (2)
